# 5-aminolevulinate synthase, nonspecific, mitochondrial (Serine palmitoyltransferase 3, Sptlc3, UniProt Q8BG54)

Organism: Mus musculus
EC: 2.3.1.50

## Function
Serine palmitoyltransferase (SPT). The heterodimer formed with LCB1/SPTLC1 constitutes the catalytic core. The composition of the serine palmitoyltransferase (SPT) complex determines the substrate preference. The SPTLC1-SPTLC3-SPTSSA isozyme uses both C14-CoA and C16-CoA as substrates, while the SPTLC1-SPTLC3-SPTSSB has the ability to use a broader range of acyl-CoAs without apparent preference (By similarity).

## Reactions catalysed
Glycine + Succinyl-CoA => 5-Aminolevulinic acid + Coenzyme A
Glycine + Succinyl-CoA => 5-Aminolevulinic acid + Carbon dioxide